DTTP biosynthesis in Amanita muscaria Koide BX008

Class: Pyrimidine metabolism. Proteins placed by automatic annotation (unreviewed entries).

Member: thymidylate synthase (EC 2.1.1.45). Genes: M378DRAFT_74845 (A0A0C2XCQ0)
  dUMP + (6R)-5,10-methylene-5,6,7,8-tetrahydrofolate = 7,8-dihydrofolate + dTMP [RHEA:12104]
